Polypeptide chain elongation in Sphingobium wenxiniae LL03

Class: Protein biosynthesis. Proteins placed by automatic annotation (unreviewed entries).

Other members. Genes: efp (L485_23070, T0GAB6)
